A KEGG organism pathway
Organism: Caldalkalibacillus thermarum (Prokaryotes > Bacteria > Bacilli > Caldalkalibacillus)
Derived from the reference map by orthology, which does not show that the pathway is active here.
Only part of this genome's gene assignments is listed here.

Genes:
- HUR95_12850: deoxyribonuclease IV [K01151; EC 3.1.21.2]
- HUR95_04850: hypothetical protein [K01247; EC 3.2.2.21]
- ligA (HUR95_04665): NAD-dependent DNA ligase LigA [K01972; EC 6.5.1.2]
- polA (HUR95_06835): DNA polymerase I [K02335; EC 2.7.7.7]
- mutY (HUR95_04960): A/G-specific adenine glycosylase [K03575; EC 3.2.2.31]
- HUR95_04475: uracil-DNA glycosylase [K03648; EC 3.2.2.27]
- recJ (HUR95_14700): single-stranded-DNA-specific exonuclease [K07462; EC 3.1.-.-]
- mutM (HUR95_06840): DNA-formamidopyrimidine glycosylase [K10563; EC 3.2.2.23, 4.2.99.18]
- nth (HUR95_10195): endonuclease III [K10773; EC 3.2.2.-, 4.2.99.18]

This pathway is Base excision repair - Caldalkalibacillus thermarum.
KEGG pathway cthu03410
Class: Genetic Information Processing > Replication and repair

Base excision repair (BER) is the predominant DNA damage repair pathway for the processing of small base lesions, derived from oxidation and alkylation damages. BER is normally defined as DNA repair initiated by lesion-specific DNA glycosylases and completed by either of the two sub-pathways: short-patch BER where only one nucleotide is replaced and long-patch BER where 2-13 nucleotides are replaced. Each sub-pathway of BER relies on the formation of protein complexes that assemble at the site of the DNA lesion and facilitate repair in a coordinated fashion. This process of complex formation appears to provide an increase in specificity and efficiency to the BER pathway, thereby facilitating the maintenance of genome integrity by preventing the accumulation of highly toxic repair intermediates.
